Pathway: Exopolysaccharide biosynthesis - Manihot esculenta (cassava)
KEGG pathway mesc00543
Organism: Manihot esculenta (cassava) (Eukaryotes > Plants > Eudicots > Spurge family)
Genes are placed on KEGG's reference pathway by orthology. The organism may not use every step.
Class: Metabolism > Glycan biosynthesis and metabolism

Genes
110600839: serine acetyltransferase 1, chloroplastic [K00640; EC 2.3.1.30]
110605233: serine acetyltransferase 2 isoform X1 [K00640; EC 2.3.1.30]
110611917: serine acetyltransferase 1, chloroplastic [K00640; EC 2.3.1.30]
110612351: serine acetyltransferase 5 [K00640; EC 2.3.1.30]
